Organism: Malus domestica
Source: MapMan bin assignment (PLAZA 5.0)

Main pathway (9):
MD12G1094200, MD00G1141100, MD12G1091800, MD12G1094100, MD01G1140200, MD12G1150700, MD07G1204500, MD04G1136200, MD14G1084400

Alternative pathway (2):
MD10G1260100, MD05G1281300

MapMan bin: Amino acid metabolism > biosynthesis > glutamate family > glutamate-derived amino acids > proline
Identifier: 4.1.1.1.4
Parent bin: Amino acid metabolism > biosynthesis > glutamate family > glutamate-derived amino acids
Child terms with annotated genes: Amino acid metabolism > biosynthesis > glutamate family > glutamate-derived amino acids > proline > main pathway (9); Amino acid metabolism > biosynthesis > glutamate family > glutamate-derived amino acids > proline > alternative pathway (2)
